Sec61a1
Organism: Mus musculus (translated from human by orthology)
Evidence: text mining, prediction, high-throughput screens or automatic expansion of pathway diagrams; not curated as such by hand
Identifier: P61620
Protein name: Protein transport protein Sec61 subunit alpha isoform 1

Text-mined or predicted regulation:
1. Transcription factors without a cited paper, each regulates transcription of Sec61a1: Atf4, Hbp1, Satb1 [ReMap, DoRothEA confidence D]; Cebpa, Esr1, Ets1, Mitf, Tfap2c [PAZAR, DoRothEA confidence D]; E2f4 [ARACNe-GTEx, PAZAR, DoRothEA confidence D]; Ep300 [ENCODE-distal]